6-hydroxymethyl-dihydropterin diphosphate biosynthesis I in Microchloropsis gaditana
Subsystem of 16bestgem Nannochloropsis gaditana, a genome-scale metabolic model of Microchloropsis gaditana. It holds 4 reactions and 4 genes.

1. gtp cyclohydrolase i
   GTP + H2O -> H+ + formate + 7,8-dihydroneopterin 3'-triphosphate  (cytosol)
   Genes: (Naga_100004g50) or (Naga_100004g51)

2. Dihydroneopterin triphosphate pyrophosphatase
   7,8-dihydroneopterin 3'-triphosphate + H2O -> diphosphate + H+ + 7,8-dihydroneopterin 3'-phosphate  (cytosol)
   Genes: Naga_100063g25

3. 2-Amino-4-hydroxy-6-(D-erythro-1,2,3-trihydroxypropyl)-7,8-
   D-erythro-7,8-dihydroneopterin -> glycolaldehyde + 6-(hydroxymethyl)-7,8-dihydropterin  (cytosol)
   Genes: Naga_100187g7

4. ATP:2-amino-4-hydroxy-6-hydroxymethyl-7,8-dihydropteridine
   6-(hydroxymethyl)-7,8-dihydropterin + ATP -> H+ + (7,8-dihydropterin-6-yl)methyl diphosphate + AMP  (cytosol)
   Genes: Naga_100187g7

Genes: Naga_100004g50, Naga_100004g51, Naga_100187g7, Naga_100063g25